FMN biosynthesis in Terrimesophilobacter mesophilus

Class: Cofactor biosynthesis. Proteins placed by automatic annotation (unreviewed entries).

Sub-pathway: FMN from riboflavin (ATP route)
Step 1 of 1: riboflavin kinase (EC 2.7.1.26); FAD synthase (EC 2.7.7.2). Genes: E3N84_00340 (A0A4R8V6H0)
  riboflavin + ATP = FMN + ADP + H(+) [RHEA:14357]
  FMN + ATP + H(+) = FAD + diphosphate [RHEA:17237]
